# Propanoate metabolism - Acinetobacter lwoffii
KEGG pathway alw00640
Organism: Acinetobacter lwoffii (Prokaryotes > Bacteria > other Gammaproteobacteria > Acinetobacter)
Genes are placed on KEGG's reference pathway by orthology. The organism may not use every step.
Class: Metabolism > Carbohydrate metabolism

Methylcitrate cycle (module M00982, complete in this genome):
Step 1: Oxaloacetate + Propanoyl-CoA <=> 2-Methylcitrate. 2-Methylcitrate + CoA <=> Propanoyl-CoA + Oxaloacetate + H2O (R00931, EC 2.3.3.5). Catalysed by 2-methylcitrate synthase: prpC (FOB21_01120).
Step 2: 2-Methylcitrate => 2-Methyl-trans-aconitate. 2-Methylcitrate <=> 2-Methyl-trans-aconitate + H2O (R11263, EC 4.2.1.117). Catalysed by 2-methylcitrate dehydratase (2-methyl-trans-aconitate forming): acnD (FOB21_06475).
Step 3: 2-Methyl-trans-aconitate <=> (Z)-But-2-ene-1,2,3-tricarboxylate (R11264, EC 5.3.3.-). Catalysed by 2-methylaconitate isomerase: prpF (FOB21_14110).
Step 4: (Z)-But-2-ene-1,2,3-tricarboxylate <=> (2S,3R)-3-Hydroxybutane-1,2,3-tricarboxylate. (2S,3R)-3-Hydroxybutane-1,2,3-tricarboxylate <=> (Z)-But-2-ene-1,2,3-tricarboxylate + H2O (R04425, EC 4.2.1.99). Catalysed by aconitate hydratase 2 / 2-methylisocitrate dehydratase: FOB21_02590.
Step 5: (2S,3R)-3-Hydroxybutane-1,2,3-tricarboxylate <=> Succinate. (2S,3R)-3-Hydroxybutane-1,2,3-tricarboxylate <=> Pyruvate + Succinate (R00409, EC 4.1.3.30). Catalysed by methylisocitrate lyase: prpB (FOB21_01115).
Step 6: Succinate => Fumarate. Quinone + Succinate <=> Hydroquinone + Fumarate (R02164, EC 1.3.5.1). Catalysed by succinate dehydrogenase flavoprotein subunit: FOB21_14435; succinate dehydrogenase iron-sulfur subunit: sdhB (FOB21_14440); succinate dehydrogenase cytochrome b subunit: sdhC (FOB21_14425); succinate dehydrogenase membrane anchor subunit: sdhD (FOB21_14430).
Step 7: Fumarate => (S)-Malate. (S)-Malate <=> Fumarate + H2O (R01082, EC 4.2.1.2). Catalysed by fumarate hydratase, class I: FOB21_12180; fumarate hydratase, class II: fumC (FOB21_01240).
Step 8: (S)-Malate => Oxaloacetate. (S)-Malate + NAD+ <=> Oxaloacetate + NADH + H+ (R00342, EC 1.1.1.37). Catalysed by malate dehydrogenase: FOB21_07180.

Further reactions:
  Propanoyl-CoA <=> Propenoyl-CoA. Electron-transferring flavoprotein + Propanoyl-CoA <=> Reduced electron-transferring flavoprotein + Propenoyl-CoA (R04432, EC 1.3.8.1). Catalysed by butyryl-CoA dehydrogenase: FOB21_01430.
  Propenoyl-CoA <=> 3-Hydroxypropionyl-CoA. 3-Hydroxypropionyl-CoA <=> Propenoyl-CoA + H2O (R03045, EC 4.2.1.17). Catalysed by enoyl-CoA hydratase: FOB21_13050, FOB21_01425, FOB21_01535; 3-hydroxyacyl-CoA dehydrogenase / enoyl-CoA hydratase / 3-hydroxybutyryl-CoA epimerase: FOB21_06610; 3-hydroxyacyl-CoA dehydrogenase / enoyl-CoA hydratase / 3-hydroxybutyryl-CoA epimerase / enoyl-CoA isomerase: fadB (FOB21_11125).
  3-Oxopropanoate => Acetyl-CoA. 3-Oxopropanoate + CoA + NAD+ <=> Acetyl-CoA + CO2 + NADH + H+ (R00705, EC 1.2.1.18, 1.2.1.27). Catalysed by malonate-semialdehyde dehydrogenase (acetylating) / methylmalonate-semialdehyde dehydrogenase: mmsA (FOB21_01445).
  3-Oxopropanoate => Acetyl-CoA. 3-Oxopropanoate + CoA + NADP+ <=> Acetyl-CoA + CO2 + NADPH + H+ (R00706, EC 1.2.1.18). Catalysed by malonate-semialdehyde dehydrogenase (acetylating) / methylmalonate-semialdehyde dehydrogenase: mmsA.
  Propanoyl-CoA <=> Propionyladenylate. Propionyladenylate + CoA <=> AMP + Propanoyl-CoA (R00926, EC 6.2.1.1). Catalysed by acetyl-CoA synthetase: FOB21_01435, FOB21_02715, acs (FOB21_10735).
  Propionyladenylate <=> Propanoate. ATP + Propanoate <=> Diphosphate + Propionyladenylate (R01354, EC 6.2.1.1). Catalysed by acetyl-CoA synthetase: FOB21_01435, FOB21_02715, acs.
  Propanoyl phosphate <=> Propanoyl-CoA. Propanoyl-CoA + Orthophosphate <=> Propanoyl phosphate + CoA (R00921, EC 2.3.1.8). Catalysed by phosphate acetyltransferase: FOB21_12190.
  Enzyme N6-(dihydrolipoyl)lysine => Enzyme N6-(lipoyl)lysine. Enzyme N6-(dihydrolipoyl)lysine + NAD+ <=> Enzyme N6-(lipoyl)lysine + NADH + H+ (R07618, EC 1.8.1.4). Catalysed by dihydrolipoyl dehydrogenase: lpdA (FOB21_14455), FOB21_07105.
  Propanoate <=> Propanoyl phosphate. ATP + Propanoate <=> ADP + Propanoyl phosphate (R01353, EC 2.7.2.1). Catalysed by acetate kinase: FOB21_12195.
  Propenoyl-CoA => Propanoyl-CoA. Propanoyl-CoA + NADP+ <=> Propenoyl-CoA + NADPH + H+ (R00919, EC 1.3.1.-). Catalysed by acrylyl-CoA reductase (NADPH): FOB21_00580.
  beta-Alanine <=> 3-Oxopropanoate. beta-Alanine + 2-Oxoglutarate <=> 3-Oxopropanoate + L-Glutamate (R00908, EC 2.6.1.19). Catalysed by 4-aminobutyrate aminotransferase: gabT (FOB21_01390).
  Acetyl-CoA => Malonyl-CoA. ATP + Acetyl-CoA + HCO3- <=> ADP + Orthophosphate + Malonyl-CoA (R00742, EC 6.4.1.2). Catalysed by acetyl-CoA carboxylase, biotin carboxylase subunit: accC (FOB21_01185); acetyl-CoA carboxylase carboxyl transferase subunit alpha: FOB21_12760; acetyl-CoA carboxylase carboxyl transferase subunit beta: FOB21_06840; acetyl-CoA carboxylase biotin carboxyl carrier protein: accB (FOB21_01190).
  (S)-Methylmalonate semialdehyde => Propanoyl-CoA. (S)-Methylmalonate semialdehyde + CoA + NAD+ <=> Propanoyl-CoA + CO2 + NADH + H+ (R00935, EC 1.2.1.27). Catalysed by malonate-semialdehyde dehydrogenase (acetylating) / methylmalonate-semialdehyde dehydrogenase: mmsA.
  Succinate <=> Succinyl-CoA. ATP + Succinate + CoA <=> ADP + Orthophosphate + Succinyl-CoA (R00405, EC 6.2.1.5). Catalysed by succinyl-CoA synthetase alpha subunit: sucD (FOB21_14465); succinyl-CoA synthetase beta subunit: sucC (FOB21_14460).

Modules complete in this genome:
  Methylcitrate cycle (M00982)
